MapMan bin: Solute transport > carrier-mediated transport > MOP superfamily > MATE family
Species: Oryza sativa Kitaake
Database: MapMan bin assignment (PLAZA 5.0)
Identifier: 24.2.4.1
Parent bin: Solute transport > carrier-mediated transport > MOP superfamily
Child terms with annotated genes: Solute transport > carrier-mediated transport > MOP superfamily > MATE family > metabolite transporter (DTX) (47); Solute transport > carrier-mediated transport > MOP superfamily > MATE family > metabolite transporter (EDS5) (1); Solute transport > carrier-mediated transport > MOP superfamily > MATE family > metal-citrate complex transporter (FRD) (7)

Solute transport > carrier-mediated transport > MOP superfamily > MATE family > metabolite transporter (DTX) (47):
- OsKitaake02g387500
- OsKitaake04g230900
- OsKitaake01g281800
- OsKitaake03g407500
- OsKitaake07g153300
- OsKitaake10g064300
- OsKitaake03g235200
- OsKitaake03g422700
- OsKitaake01g337800
- OsKitaake12g018800
- OsKitaake12g212200
- OsKitaake05g255300
- OsKitaake10g046700
- OsKitaake03g262800
- OsKitaake11g015700
- OsKitaake10g064200
- OsKitaake08g252000
- OsKitaake09g170300
- OsKitaake06g186500
- OsKitaake03g068600
- OsKitaake12g019000
- OsKitaake06g163200
- OsKitaake06g275700
- OsKitaake03g235300
- OsKitaake01g181600
- OsKitaake02g285201
- OsKitaake06g162800
- OsKitaake10g163800
- OsKitaake08g237800
- OsKitaake04g097500
- OsKitaake02g285300
- OsKitaake07g162000
- OsKitaake12g172200
- OsKitaake10g064400
- OsKitaake03g098400
- OsKitaake08g241500
- OsKitaake03g235700
- OsKitaake12g019200
- OsKitaake09g132000
- OsKitaake03g235400
- OsKitaake07g005500
- OsKitaake06g163100
- OsKitaake11g014000
- OsKitaake11g015800
- OsKitaake10g064100
- OsKitaake10g045900
- OsKitaake08g187900

Solute transport > carrier-mediated transport > MOP superfamily > MATE family > metabolite transporter (EDS5) (1):
OsKitaake02g017900

Solute transport > carrier-mediated transport > MOP superfamily > MATE family > metal-citrate complex transporter (FRD) (7):
- OsKitaake01g449000
- OsKitaake02g398000
- OsKitaake03g090100
- OsKitaake09g188100
- OsKitaake10g051000
- OsKitaake11g002100
- OsKitaake12g005100
